Organism: Tritonibacter aquimaris. Proteins placed by automatic annotation (unreviewed entries).

Sub-pathway: UDP from UMP (UMPK route)
Step 1 of 1: UMP kinase (EC 2.7.4.22). Genes: pyrH (GG681_01690, A0A844AQQ0)
  UMP + ATP = UDP + ADP [RHEA:24400]

Sub-pathway: CTP from UDP
Step 2 of 2: CTP synthase (glutamine hydrolyzing) (EC 6.3.4.2). Genes: pyrG (GG681_12050, A0A844AU72)
  UTP + L-glutamine + ATP + H2O = CTP + L-glutamate + ADP + phosphate + 2 H(+) [RHEA:26426]
  UTP + NH4(+) + ATP = CTP + ADP + phosphate + 2 H(+) [RHEA:16597]
  L-glutamine + H2O = L-glutamate + NH4(+) [RHEA:15889]

Pathway: CTP biosynthesis via de novo pathway (pyrimidine metabolism) in Tritonibacter aquimaris.
